# Llgl1
Organism: Mus musculus (translated from human by orthology)
Evidence: text mining, prediction, high-throughput screens or automatic expansion of pathway diagrams; not curated as such by hand
Identifier: Q80Y17
Protein name: Lethal(2) giant larvae protein homolog 1

Text-mined or predicted regulation:
Hoxc8 (Homeobox protein Hox-C8) induces transcription of Llgl1 [ExTRI; PMID 21773674]
Transcription factors without a cited paper, each regulates transcription of Llgl1: Ctcf, Egr1, Ets1, Fos, Hnf4a, Stat1, Tfap2c [PAZAR, DoRothEA confidence D]